TRNA-queuosine biosynthesis in Acidiphilium cryptum JF-5

Class: tRNA modification. Proteins placed by automatic annotation (unreviewed entries).

Member: tRNA-guanosine(34) preQ1 transglycosylase (EC 2.4.2.29). Genes: tgt (Acry_1340, A5FY69)
  7-aminomethyl-7-carbaguanine + guanosine(34) in tRNA = 7-aminomethyl-7-carbaguanosine(34) in tRNA + guanine [RHEA:24104]
Member: epoxyqueuosine reductase (EC 1.17.99.6). Genes: queG (Acry_1342, A5FY71)
  epoxyqueuosine(34) in tRNA + AH2 = queuosine(34) in tRNA + A + H2O [RHEA:32159]
